Organism: Rivularia PCC 7116, genome GCF_000316665.1 (Cyanobacteriota); 2 of 4 orthologous groups of one pathway present.

- FhaC, Two-partner (type Vb) secretion system  protein, HlyB/FhaC/ShlB/HecB family (COG2831): RIV7116_RS08135 (WP_015117810.1, 604 aa), RIV7116_RS14800 (WP_015119105.1, 573 aa), RIV7116_RS24245 (WP_157229322.1, 590 aa), RIV7116_RS24280 (WP_015120976.1, 644 aa), RIV7116_RS24895 (WP_044291179.1, 607 aa), RIV7116_RS25045 (WP_015121124.1, 602 aa), RIV7116_RS29325 (WP_015121965.1, 657 aa), RIV7116_RS30185 (WP_232435740.1, 551 aa)
- TamB, Autotransporter translocation and assembly protein TamB (COG2911): RIV7116_RS22350 (WP_015120596.1, 2096 aa), RIV7116_RS25890 (WP_015121286.1, 2099 aa)
Not found in this genome: Hia (COG5295), EstA (COG5571)

Pathway or system: Type V secretion system.
